Organism: Meira miltonrushii. Proteins placed by automatic annotation (unreviewed entries).

Sub-pathway: chorismate from D-erythrose 4-phosphate and phosphoenolpyruvate
Step 1 of 7: 3-deoxy-7-phosphoheptulonate synthase (EC 2.5.1.54). Genes: FA14DRAFT_149522 (A0A316VB78)
  D-erythrose 4-phosphate + phosphoenolpyruvate + H2O = 7-phospho-2-dehydro-3-deoxy-D-arabino-heptonate + phosphate [RHEA:14717]
Step 6 of 7: 3-phosphoshikimate 1-carboxyvinyltransferase (EC 2.5.1.19); 3-dehydroquinate synthase (EC 4.2.3.4); 3-dehydroquinate dehydratase (EC 4.2.1.10); shikimate dehydrogenase (NADP(+)) (EC 1.1.1.25); shikimate kinase (EC 2.7.1.71). Genes: FA14DRAFT_150201 (A0A316V3M4)
  3-phosphoshikimate + phosphoenolpyruvate = 5-O-(1-carboxyvinyl)-3-phosphoshikimate + phosphate [RHEA:21256]
  7-phospho-2-dehydro-3-deoxy-D-arabino-heptonate = 3-dehydroquinate + phosphate [RHEA:21968]
  3-dehydroquinate = 3-dehydroshikimate + H2O [RHEA:21096]
  shikimate + NADP(+) = 3-dehydroshikimate + NADPH + H(+) [RHEA:17737]
  shikimate + ATP = 3-phosphoshikimate + ADP + H(+) [RHEA:13121]
Step 7 of 7: chorismate synthase (EC 4.2.3.5). Genes: FA14DRAFT_159511 (A0A316VM44)
  5-O-(1-carboxyvinyl)-3-phosphoshikimate = chorismate + phosphate [RHEA:21020]

Pathway: chorismate biosynthesis (metabolic intermediate biosynthesis) in Meira miltonrushii.
